Organism: Mus musculus (translated from human by orthology)

Regulation collected from pathway and interaction resources:
- Gata1 (Erythroid transcription factor) represses transcription of [this gene product] [ENCODE-proximal, GEREDB, HOCOMOCO, TRRUST, DoRothEA confidence C; PMID 17364814, 18191920]
- Foxp3 (Forkhead box protein P3) regulates transcription of [this gene product] [HTRIdb; PMID 20554955]
- Hif1a (Hypoxia-inducible factor 1-alpha) regulates transcription of [this gene product] [HTRIdb; PMID 19828020]
- Binding partners, no direction known: Hap1 [HPRD, SPIKE; PMID 16169070, 16713569]; Immt [HPRD, SPIKE; PMID 16169070, 16713569]

Target: Ppox
Identifier: P51175
Protein name: Protoporphyrinogen oxidase